Organism: Homo sapiens
Evidence: text mining, prediction, high-throughput screens or automatic expansion of pathway diagrams; not curated as such by hand

Text-mined or predicted regulation:
Transcription factors without a cited paper, each regulates transcription of [this gene product]: CTCF, STAT1 [PAZAR, DoRothEA confidence D]

Intercellular roles and location: cell surface, plasma membrane, receptor, transmembrane

Target: OR51D1
Identifier: Q8NGF3
Protein name: Olfactory receptor 51D1